L-valine biosynthesis in Domibacillus epiphyticus

Class: Amino-acid biosynthesis. Proteins placed by automatic annotation (unreviewed entries).

Sub-pathway: L-valine from pyruvate
Step 1 of 4: acetolactate synthase (EC 2.2.1.6). Genes: BTO28_09240 (A0A1V2A831), BTO28_09245 (A0A1V2A861)
  2 pyruvate + H(+) = (2S)-2-acetolactate + CO2 [RHEA:25249]
Step 2 of 4: ketol-acid reductoisomerase (NADP(+)) (EC 1.1.1.86); ketol-acid reductoisomerase [NAD(P)(+)] (EC 1.1.1.383). Genes: ilvC (BTO28_09235, A0A1V2A8G3)
  (2R)-2,3-dihydroxy-3-methylbutanoate + NADP(+) = (2S)-2-acetolactate + NADPH + H(+) [RHEA:22068]
  (2R,3R)-2,3-dihydroxy-3-methylpentanoate + NADP(+) = (S)-2-ethyl-2-hydroxy-3-oxobutanoate + NADPH + H(+) [RHEA:13493]
Step 3 of 4: dihydroxy-acid dehydratase (EC 4.2.1.9). Genes: ilvD (BTO28_09250, A0A1V2A8L0)
  (2R,3R)-2,3-dihydroxy-3-methylpentanoate = (S)-3-methyl-2-oxopentanoate + H2O [RHEA:27694]
  (2R)-2,3-dihydroxy-3-methylbutanoate = 3-methyl-2-oxobutanoate + H2O [RHEA:24809]
Step 4 of 4: branched-chain-amino-acid transaminase (EC 2.6.1.42). Genes: BTO28_09555 (A0A1V2A7R3)
  L-leucine + 2-oxoglutarate = 4-methyl-2-oxopentanoate + L-glutamate [RHEA:18321]
  L-valine + 2-oxoglutarate = 3-methyl-2-oxobutanoate + L-glutamate [RHEA:24813]
  L-isoleucine + 2-oxoglutarate = (S)-3-methyl-2-oxopentanoate + L-glutamate [RHEA:24801]
